Organism: Marisediminitalea lipolytica. Proteins placed by automatic annotation (unreviewed entries).

Sub-pathway: L-valine from pyruvate
Step 1 of 4: acetolactate synthase (EC 2.2.1.6). Genes: BFC17_03180 (A0A1E8FBH2), BFC17_03185 (A0A1E8FCE0)
  2 pyruvate + H(+) = (2S)-2-acetolactate + CO2 [RHEA:25249]
Step 2 of 4: ketol-acid reductoisomerase (NADP(+)) (EC 1.1.1.86); ketol-acid reductoisomerase [NAD(P)(+)] (EC 1.1.1.383). Genes: ilvC (BFC17_01490, A0A1E8FCE1)
  (2R)-2,3-dihydroxy-3-methylbutanoate + NADP(+) = (2S)-2-acetolactate + NADPH + H(+) [RHEA:22068]
  (2R,3R)-2,3-dihydroxy-3-methylpentanoate + NADP(+) = (S)-2-ethyl-2-hydroxy-3-oxobutanoate + NADPH + H(+) [RHEA:13493]
Step 3 of 4: dihydroxy-acid dehydratase (EC 4.2.1.9). Genes: ilvD (BFC17_01510, A0A1E8FAL7)
  (2R)-2,3-dihydroxy-3-methylbutanoate = 3-methyl-2-oxobutanoate + H2O [RHEA:24809]
  (2R,3R)-2,3-dihydroxy-3-methylpentanoate = (S)-3-methyl-2-oxopentanoate + H2O [RHEA:27694]
Step 4 of 4: branched-chain-amino-acid transaminase (EC 2.6.1.42). Genes: ilvE (BFC17_01505, A0A1E8FB19)
  L-isoleucine + 2-oxoglutarate = (S)-3-methyl-2-oxopentanoate + L-glutamate [RHEA:24801]
  L-valine + 2-oxoglutarate = 3-methyl-2-oxobutanoate + L-glutamate [RHEA:24813]
  L-leucine + 2-oxoglutarate = 4-methyl-2-oxopentanoate + L-glutamate [RHEA:18321]

Pathway: L-valine biosynthesis (amino-acid biosynthesis) in Marisediminitalea lipolytica.
